Organism: Homo sapiens
Evidence: text mining, prediction, high-throughput screens or automatic expansion of pathway diagrams; not curated as such by hand

Text-mined or predicted regulation:
- Transcription factors without a cited paper, each regulates transcription of [this gene product]: FOXA1 [PAZAR, DoRothEA confidence D]

Target: DEFB127
Identifier: Q9H1M4
Protein name: Beta-defensin 127